Solute transport > carrier-mediated transport > TOC superfamily > sugar efflux transporter (SWEET)
Glycine max, MapMan bin assignment (MapMan store resource 533)

Identifier: 24.2.6.1
Parent bin: Solute transport > carrier-mediated transport > TOC superfamily

Genes assigned to this bin (53):
glyma.06g200200, glyma.06g200800, glyma.08g367300, glyma.09g119100, glyma.14g136000, glyma.19g066300, glyma.20g015700, LOC100787235, LOC100791106, LOC100794159, LOC100802303, LOC113000740, SWEET1, SWEET10, SWEET11, SWEET13, SWEET14, SWEET15, SWEET16, SWEET17, SWEET2, SWEET20, SWEET21, SWEET24, SWEET25,
SWEET26, SWEET28, SWEET29, SWEET30, SWEET31, SWEET32, SWEET33, SWEET34, SWEET36, SWEET37, SWEET38, SWEET39, SWEET4, SWEET40, SWEET41, SWEET42, SWEET43, SWEET44, SWEET45, SWEET46, SWEET47, SWEET48, SWEET49, SWEET5, SWEET52,
SWEET7, SWEET8, SWEET9
